IMP biosynthesis via de novo pathway in Pseudideonella sakaiensis

Class: Purine metabolism. Proteins placed by automatic annotation (unreviewed entries).

Sub-pathway: IMP from 5-formamido-1-(5-phospho-D-ribosyl)imidazole-4-carboxamide
Step 1 of 1: IMP cyclohydrolase (EC 3.5.4.10); phosphoribosylaminoimidazolecarboxamide formyltransferase (EC 2.1.2.3). Genes: purH (ISF6_0871, A0A0K8NZC6)
  IMP + H2O = 5-formamido-1-(5-phospho-D-ribosyl)imidazole-4-carboxamide [RHEA:18445]
  (6R)-10-formyltetrahydrofolate + 5-amino-1-(5-phospho-beta-D-ribosyl)imidazole-4-carboxamide = 5-formamido-1-(5-phospho-D-ribosyl)imidazole-4-carboxamide + (6S)-5,6,7,8-tetrahydrofolate [RHEA:22192]

Sub-pathway: N(1)-(5-phospho-D-ribosyl)glycinamide from 5-phospho-alpha-D-ribose 1-diphosphate
Step 1 of 2: amidophosphoribosyltransferase (EC 2.4.2.14). Genes: purF (ISF6_2403, A0A0K8P1R5)
  5-phospho-beta-D-ribosylamine + L-glutamate + diphosphate = 5-phospho-alpha-D-ribose 1-diphosphate + L-glutamine + H2O [RHEA:14905]
Step 2 of 2: phosphoribosylamine--glycine ligase (EC 6.3.4.13). Genes: purD (ISF6_2647, A0A0K8P2A1)
  5-phospho-beta-D-ribosylamine + glycine + ATP = N(1)-(5-phospho-beta-D-ribosyl)glycinamide + ADP + phosphate + H(+) [RHEA:17453]

Sub-pathway: N(2)-formyl-N(1)-(5-phospho-D-ribosyl)glycinamide from N(1)-(5-phospho-D-ribosyl)glycinamide (10-formyl THF route)
Step 1 of 1: phosphoribosylglycinamide formyltransferase 1 (EC 2.1.2.2). Genes: purN (ISF6_4183, A0A0K8P625)
  N(1)-(5-phospho-beta-D-ribosyl)glycinamide + (6R)-10-formyltetrahydrofolate = N(2)-formyl-N(1)-(5-phospho-beta-D-ribosyl)glycinamide + (6S)-5,6,7,8-tetrahydrofolate + H(+) [RHEA:15053]

Sub-pathway: N(2)-formyl-N(1)-(5-phospho-D-ribosyl)glycinamide from N(1)-(5-phospho-D-ribosyl)glycinamide (formate route)
Step 1 of 1: phosphoribosylglycinamide formyltransferase 2 (EC 6.3.1.21). Genes: purT (ISF6_1589, A0A0K8NZK6)
  N(1)-(5-phospho-beta-D-ribosyl)glycinamide + formate + ATP = N(2)-formyl-N(1)-(5-phospho-beta-D-ribosyl)glycinamide + ADP + phosphate + H(+) [RHEA:24829]

Sub-pathway: 5-amino-1-(5-phospho-D-ribosyl)imidazole from N(2)-formyl-N(1)-(5-phospho-D-ribosyl)glycinamide
Step 1 of 2: phosphoribosylformylglycinamidine synthase (EC 6.3.5.3). Genes: purL (ISF6_5032, A0A0K8NW13)
  N(2)-formyl-N(1)-(5-phospho-beta-D-ribosyl)glycinamide + L-glutamine + ATP + H2O = 2-formamido-N(1)-(5-O-phospho-beta-D-ribosyl)acetamidine + L-glutamate + ADP + phosphate + H(+) [RHEA:17129]
Step 2 of 2: phosphoribosylformylglycinamidine cyclo-ligase (EC 6.3.3.1). Genes: ISF6_5099 (A0A0K8NXH8)
  2-formamido-N(1)-(5-O-phospho-beta-D-ribosyl)acetamidine + ATP = 5-amino-1-(5-phospho-beta-D-ribosyl)imidazole + ADP + phosphate + H(+) [RHEA:23032]

Sub-pathway: 5-amino-1-(5-phospho-D-ribosyl)imidazole-4-carboxylate from 5-amino-1-(5-phospho-D-ribosyl)imidazole (N5-CAIR route)
Step 1 of 2: 5-(carboxyamino)imidazole ribonucleotide synthase (EC 6.3.4.18). Genes: purK (ISF6_3702, A0A0K8P540)
  5-amino-1-(5-phospho-beta-D-ribosyl)imidazole + hydrogencarbonate + ATP = 5-carboxyamino-1-(5-phospho-D-ribosyl)imidazole + ADP + phosphate + 2 H(+) [RHEA:19317]
Step 2 of 2: 5-(carboxyamino)imidazole ribonucleotide mutase (EC 5.4.99.18). Genes: purE (ISF6_3703, A0A0K8P4Y4)
  5-carboxyamino-1-(5-phospho-D-ribosyl)imidazole + H(+) = 5-amino-1-(5-phospho-D-ribosyl)imidazole-4-carboxylate [RHEA:13193]

Sub-pathway: 5-amino-1-(5-phospho-D-ribosyl)imidazole-4-carboxamide from 5-amino-1-(5-phospho-D-ribosyl)imidazole-4-carboxylate
Step 1 of 2: phosphoribosylaminoimidazolesuccinocarboxamide synthase (EC 6.3.2.6). Genes: purC (ISF6_3706, A0A0K8P5A6)
  5-amino-1-(5-phospho-D-ribosyl)imidazole-4-carboxylate + L-aspartate + ATP = (2S)-2-[5-amino-1-(5-phospho-beta-D-ribosyl)imidazole-4-carboxamido]succinate + ADP + phosphate + 2 H(+) [RHEA:22628]
Step 2 of 2: adenylosuccinate lyase (EC 4.3.2.2). Genes: ISF6_5169 (A0A0K8P7K3)
  (2S)-2-[5-amino-1-(5-phospho-beta-D-ribosyl)imidazole-4-carboxamido]succinate = 5-amino-1-(5-phospho-beta-D-ribosyl)imidazole-4-carboxamide + fumarate [RHEA:23920]
  N(6)-(1,2-dicarboxyethyl)-AMP = fumarate + AMP [RHEA:16853]

Sub-pathway: formate from 10-formyl-5,6,7,8-tetrahydrofolate
Step 1 of 1: formyltetrahydrofolate deformylase (EC 3.5.1.10). Genes: purU (ISF6_1851, A0A0K8P050)
  (6R)-10-formyltetrahydrofolate + H2O = (6S)-5,6,7,8-tetrahydrofolate + formate + H(+) [RHEA:19833]
